A KEGG organism pathway
Organism: Shewanella violacea (Prokaryotes > Bacteria > other Gammaproteobacteria > Shewanella)
The steps and any description are KEGG's general ones. This genome's genes are matched to them by orthology.

## Reactions
5-Carboxy-2-pentenoyl-CoA => (3S)-3-Hydroxyadipyl-CoA. 5-Carboxy-2-pentenoyl-CoA + H2O <=> (3S)-3-Hydroxyadipyl-CoA (R06942, EC 4.2.1.17). Catalysed by 3-hydroxyacyl-CoA dehydrogenase / enoyl-CoA hydratase / 3-hydroxybutyryl-CoA epimerase: fadB-2 (SVI_2905); 3-hydroxyacyl-CoA dehydrogenase / enoyl-CoA hydratase / 3-hydroxybutyryl-CoA epimerase / enoyl-CoA isomerase: fadB-1 (SVI_0052), fadB-3 (SVI_3132).
(3S)-3-Hydroxyadipyl-CoA => 3-Oxoadipyl-CoA. (3S)-3-Hydroxyadipyl-CoA + NAD+ <=> 3-Oxoadipyl-CoA + NADH + H+ (R06941, EC 1.1.1.35). Catalysed by 3-hydroxyacyl-CoA dehydrogenase / enoyl-CoA hydratase / 3-hydroxybutyryl-CoA epimerase: fadB-2; 3-hydroxyacyl-CoA dehydrogenase / enoyl-CoA hydratase / 3-hydroxybutyryl-CoA epimerase / enoyl-CoA isomerase: fadB-1, fadB-3.

This pathway is Caprolactam degradation - Shewanella violacea.
KEGG pathway svo00930
Class: Metabolism > Xenobiotics biodegradation and metabolism
